Protein lipoylation via exogenous pathway in Syntrophomonas wolfei subsp. wolfei str. Goettingen G311

Class: Protein modification. Proteins placed by automatic annotation (unreviewed entries).

Sub-pathway: protein N(6)-(lipoyl)lysine from lipoate
Step 1 of 2: lipoate--protein ligase (EC 6.3.1.20). Genes: Swol_1974 (Q0AVI4)
  L-lysyl-[lipoyl-carrier protein] + (R)-lipoate + ATP = N(6)-[(R)-lipoyl]-L-lysyl-[lipoyl-carrier protein] + AMP + diphosphate + H(+) [RHEA:49288]
